EMBL GEMs Pseudaminobacter salicylatoxidans KCT001: Aromatic Compounds Degradation, B Ketoadipate pathway
Organism: Pseudaminobacter salicylatoxidans KCT001
10 reactions and 12 genes.
The model file names no subsystems; reactions are grouped by the subsystem or pathway that their identifiers have in BiGG, VMH, KEGG or MetaCyc, so a group may be only a fragment of its pathway.

- 4-Hydroxybenzoate + H+ + NADPH + O2 -> H2O + NADP+ + 3,4-Dihydroxybenzoate in the cytosol. 4 hydroxybenzoate NADPHoxygen oxidoreductase  3 hydroxylating (EC 1.14.13.33), encoded by WP_019172527.1.
- O2 + 3,4-Dihydroxybenzoate -> 2 H+ + Cis,cis-Butadiene-1,2,4-tricarboxylate in the cytosol. Protocatechuate 3 4 dioxygenase (EC 1.13.11.3), encoded by WP_019172524.1 and WP_019172525.1.
- H+ + Cis,cis-Butadiene-1,2,4-tricarboxylate -> 4-Carboxymuconolactone in the cytosol. MUCCY kt (EC 5.5.1.2), encoded by WP_019172526.1.
- H+ + 4-Carboxymuconolactone -> CO2 + 5-Oxo-4,5-dihydrofuran-2-acetate in the cytosol. 4CMLCL kt (EC 4.1.1.44), encoded by WP_026060467.1.
- H2O + 5-Oxo-4,5-dihydrofuran-2-acetate -> H+ + 3-Oxoadipate in the cytosol. 3-oxoadipate enol-lactone hydrolase (EC 3.1.1.24), encoded by WP_019170141.1 or WP_019172522.1.
- Succinyl-CoA + 3-Oxoadipate -> 3-Oxoadipyl-CoA + Succinate in the cytosol. 3-oxoadipate CoA-transferase (EC 2.8.3.6), encoded by WP_019172533.1 and WP_019172534.1.
- ATP + CoA + Ferulate -> AMP + Diphosphate + Feruloyl-CoA in the cytosol. Feruloyl coenzyme A synthetase  AMP forming (EC 6.2.1.34), encoded by WP_019170091.1.
- H2O + Feruloyl-CoA -> Acetyl-CoA + Vanillin in the cytosol. Enoyl coa hydratasealdolase (EC 4.1.2.41), no gene assigned.
- H2O + NAD+ + Vanillin -> 2 H+ + NADH + Vanillate in the cytosol. VanillinNAD oxidoreductase (EC 1.2.1.67), no gene assigned.
- H+ + NADH + O2 + Vanillate -> Formaldehyde + H2O + NAD+ + 3,4-Dihydroxybenzoate in the cytosol. Vanillateoxygen oxidoreductase  demethylating (EC 1.14.13.82), encoded by WP_019173700.1 and WP_019173764.1.